# DNA damage response > homologous recombination repair (HR) > Smc5-Smc6 complex > NSE2-SMC5-SMC6 subcomplex > component SMC6

Organism: Chara braunii
Source: MapMan bin assignment (PLAZA 5.0)

Genes assigned to this bin (1):
- CBR_g34600

Identifier: 14.3.6.1.2
Parent bin: DNA damage response > homologous recombination repair (HR) > Smc5-Smc6 complex > NSE2-SMC5-SMC6 subcomplex
